Thiamine metabolism - Bacillus stercoris
KEGG pathway bstr00730
Organism: Bacillus stercoris (Prokaryotes > Bacteria > Bacilli > Bacillus)
The steps and any description are KEGG's general ones. This genome's genes are matched to them by orthology.
Class: Metabolism > Metabolism of cofactors and vitamins

Thiamine biosynthesis, prokaryotes, AIR (+ DXP/glycine) => TMP/TPP (module M00895, complete in this genome)
(1) Sulfur-carrier protein => Adenylyl-[sulfur-carrier protein]. Sulfur-carrier protein + ATP <=> Adenylyl-[sulfur-carrier protein] + Diphosphate (R07459, EC 2.7.7.73). Catalysed by sulfur carrier protein ThiS adenylyltransferase: thiF (QI003_06305).
(2) Adenylyl-[sulfur-carrier protein] => Thiocarboxy-[sulfur-carrier protein]. [Enzyme]-S-sulfanylcysteine + Adenylyl-[sulfur-carrier protein] + Reduced acceptor <=> AMP + Thiocarboxy-[sulfur-carrier protein] + [Enzyme]-cysteine + Acceptor (R07461, EC 2.8.1.4). Catalysed by tRNA uracil 4-sulfurtransferase: thiI (QI003_17995).
(3) New starting compound: Glycine => Iminoglycine. Glycine + Oxygen <=> Iminoglycine + Hydrogen peroxide (R07463, EC 1.4.3.19). Catalysed by glycine oxidase: thiO (QI003_06290).
(4) 1-Deoxy-D-xylulose 5-phosphate + Iminoglycine + Thiocarboxy-[sulfur-carrier protein] => 2-[(2R,5Z)-2-Carboxy-4-methylthiazol-5(2H)-ylidene]ethyl phosphate. 1-Deoxy-D-xylulose 5-phosphate + Iminoglycine + Thiocarboxy-[sulfur-carrier protein] <=> 2-[(2R,5Z)-2-Carboxy-4-methylthiazol-5(2H)-ylidene]ethyl phosphate + Sulfur-carrier protein + 2 H2O (R10247, EC 2.8.1.10). Catalysed by thiazole synthase: thiG (QI003_06300).
(5) 2-[(2R,5Z)-2-Carboxy-4-methylthiazol-5(2H)-ylidene]ethyl phosphate <=> 2-(2-Carboxy-4-methylthiazol-5-yl)ethyl phosphate (R09977, EC 5.3.99.10). Catalysed by thiazole tautomerase (transcriptional regulator TenI): tenI (QI003_06285).
(6) New starting compound: Aminoimidazole ribotide => 4-Amino-2-methyl-5-(phosphooxymethyl)pyrimidine. Aminoimidazole ribotide + S-Adenosyl-L-methionine <=> 4-Amino-2-methyl-5-(phosphooxymethyl)pyrimidine + 5'-Deoxyadenosine + L-Methionine + Formate + CO (R03472, EC 4.1.99.17). Catalysed by phosphomethylpyrimidine synthase: thiC (QI003_04820).
(7) 4-Amino-2-methyl-5-(phosphooxymethyl)pyrimidine => 4-Amino-5-hydroxymethyl-2-methylpyrimidine diphosphate. ATP + 4-Amino-2-methyl-5-(phosphooxymethyl)pyrimidine <=> ADP + 4-Amino-5-hydroxymethyl-2-methylpyrimidine diphosphate (R04509, EC 2.7.4.7). Catalysed by hydroxymethylpyrimidine/phosphomethylpyrimidine kinase: thiD (QI003_06310).
(8) 4-Amino-5-hydroxymethyl-2-methylpyrimidine diphosphate + 2-(2-Carboxy-4-methylthiazol-5-yl)ethyl phosphate => Thiamin monophosphate. 4-Amino-5-hydroxymethyl-2-methylpyrimidine diphosphate + 2-(2-Carboxy-4-methylthiazol-5-yl)ethyl phosphate <=> Thiamin monophosphate + Diphosphate + CO2 (R10712, EC 2.5.1.3). Catalysed by thiamine-phosphate pyrophosphorylase: thiE (QI003_22640).
(9) Thiamin monophosphate => Thiamin diphosphate. ATP + Thiamin monophosphate <=> ADP + Thiamin diphosphate (R00617, EC 2.7.4.16). Catalysed by thiamine-monophosphate kinase: thiL (QI003_03285).

Thiamine salvage pathway, HMP/HET => TMP (module M00899, complete in this genome)
(1) 5-(2-Hydroxyethyl)-4-methylthiazole => 4-Methyl-5-(2-phosphooxyethyl)thiazole. ATP + 5-(2-Hydroxyethyl)-4-methylthiazole <=> ADP + 4-Methyl-5-(2-phosphooxyethyl)thiazole (R04448, EC 2.7.1.50). Catalysed by hydroxyethylthiazole kinase: thiM (QI003_22645).
(2) New starting compound: 4-Amino-5-hydroxymethyl-2-methylpyrimidine => 4-Amino-2-methyl-5-(phosphooxymethyl)pyrimidine. ATP + 4-Amino-5-hydroxymethyl-2-methylpyrimidine <=> ADP + 4-Amino-2-methyl-5-(phosphooxymethyl)pyrimidine (R03471, EC 2.7.1.49). Catalysed by hydroxymethylpyrimidine/phosphomethylpyrimidine kinase: thiD.
(3) 4-Amino-2-methyl-5-(phosphooxymethyl)pyrimidine => 4-Amino-5-hydroxymethyl-2-methylpyrimidine diphosphate. Reaction R04509 (thiD), as in step 7 of module M00895.
(4) 4-Amino-5-hydroxymethyl-2-methylpyrimidine diphosphate + 4-Methyl-5-(2-phosphooxyethyl)thiazole => Thiamin monophosphate. 4-Amino-5-hydroxymethyl-2-methylpyrimidine diphosphate + 4-Methyl-5-(2-phosphooxyethyl)thiazole <=> Diphosphate + Thiamin monophosphate (R03223, EC 2.5.1.3). Catalysed by thiamine-phosphate pyrophosphorylase: thiE.

Further reactions
Thiamin monophosphate => Thiamine. Thiamin monophosphate + H2O <=> Thiamine + Orthophosphate (R02135, EC 3.1.3.1, 3.1.3.100). Catalysed by alkaline phosphatase: phoB (QI003_03170), QI003_03715, phoA (QI003_05150); ribosome biogenesis GTPase / thiamine phosphate phosphatase: rsgA (QI003_08490), rsgA (QI003_11915).
Thiamine => Thiamin diphosphate. ATP + Thiamine <=> AMP + Thiamin diphosphate (R00619, EC 2.7.6.2). Catalysed by thiamine pyrophosphokinase: QI003_08500, QI003_11925.
Thiamin diphosphate => Thiamin monophosphate. Thiamin diphosphate + H2O <=> Thiamin monophosphate + Orthophosphate (R00615, EC 3.6.1.-). Catalysed by ribosome biogenesis GTPase / thiamine phosphate phosphatase: rsgA.
Thiamin diphosphate => Thiamin triphosphate. Thiamin diphosphate + ADP <=> Thiamin triphosphate + AMP (R11319, EC 2.7.4.3). Catalysed by adenylate kinase: adk (QI003_00830).
Thiamine => 4-Amino-5-hydroxymethyl-2-methylpyrimidine + 5-(2-Hydroxyethyl)-4-methylthiazole. Thiamine + H2O <=> 4-Amino-5-hydroxymethyl-2-methylpyrimidine + 5-(2-Hydroxyethyl)-4-methylthiazole + H+ (R02133, EC 3.5.99.2). Catalysed by thiaminase (transcriptional activator TenA): tenA (QI003_06280).
N-Formyl-4-amino-5-aminomethyl-2-methylpyrimidine => 4-Amino-5-aminomethyl-2-methylpyrimidine. N-Formyl-4-amino-5-aminomethyl-2-methylpyrimidine + H2O <=> 4-Amino-5-aminomethyl-2-methylpyrimidine + Formate (R11313, EC 3.5.1.-). Catalysed by formylaminopyrimidine deformylase: ylmB (QI003_08275).
4-Amino-5-aminomethyl-2-methylpyrimidine => 4-Amino-5-hydroxymethyl-2-methylpyrimidine. 4-Amino-5-aminomethyl-2-methylpyrimidine + H2O <=> 4-Amino-5-hydroxymethyl-2-methylpyrimidine + Ammonia (R09993, EC 3.5.99.2). Catalysed by thiaminase (transcriptional activator TenA): tenA.
D-Glyceraldehyde 3-phosphate + Pyruvate => 1-Deoxy-D-xylulose 5-phosphate. Pyruvate + D-Glyceraldehyde 3-phosphate <=> 1-Deoxy-D-xylulose 5-phosphate + CO2 (R05636, EC 2.2.1.7). Catalysed by 1-deoxy-D-xylulose-5-phosphate synthase: dxs (QI003_15520).
[Enzyme]-cysteine + L-Cysteine => [Enzyme]-S-sulfanylcysteine. [Enzyme]-cysteine + L-Cysteine <=> [Enzyme]-S-sulfanylcysteine + L-Alanine (R07460, EC 2.8.1.7). Catalysed by cysteine desulfurase: iscSA (QI003_16910), nifS (QI003_17105), iscSB (QI003_18000).

Modules complete in this genome
Thiamine salvage pathway, HMP/HET => TMP (M00899)
Thiamine biosynthesis, prokaryotes, AIR (+ DXP/glycine) => TMP/TPP (M00895)
